A KEGG organism pathway
Organism: Ornithinimicrobium pratense (Prokaryotes > Bacteria > Actinomycetota > Ornithinimicrobium)
Derived from the reference map by orthology, which does not show that the pathway is active here.

## Reaction sequence 1
(1) 3-Phospho-D-glycerate <=> 3-Phosphonooxypyruvate. 3-Phospho-D-glycerate + NAD+ <=> 3-Phosphonooxypyruvate + NADH + H+ (R01513, EC 1.1.1.95). Catalysed by D-3-phosphoglycerate dehydrogenase / 2-oxoglutarate reductase: FY030_09575, FY030_14490.
(2) 3-Phosphonooxypyruvate <=> O-Phospho-L-serine. O-Phospho-L-serine + 2-Oxoglutarate <=> 3-Phosphonooxypyruvate + L-Glutamate (R04173, EC 2.6.1.52). Catalysed by phosphoserine aminotransferase: serC (FY030_09570).
(3) O-Phospho-L-serine => L-Serine. O-Phospho-L-serine + H2O <=> L-Serine + Orthophosphate (R00582, EC 3.1.3.3). Catalysed by phosphoserine phosphatase: serB (FY030_09855).

## Reaction sequence 2
(1) Glycine + Lipoylprotein <=> [Protein]-S8-aminomethyldihydrolipoyllysine + CO2 (R03425, EC 1.4.4.2). Catalysed by glycine cleavage system P protein (glycine dehydrogenase): gcvP (FY030_07590).
(2) [Protein]-S8-aminomethyldihydrolipoyllysine + Tetrahydrofolate <=> Dihydrolipoylprotein + 5,10-Methylenetetrahydrofolate + Ammonia (R04125, EC 2.1.2.10). Catalysed by glycine cleavage system T protein (aminomethyltransferase): gcvT (FY030_05400).
(3) Dihydrolipoylprotein => Lipoylprotein. Dihydrolipoylprotein + NAD+ <=> Lipoylprotein + NADH + H+ (R03815, EC 1.8.1.4). Catalysed by dihydrolipoyl dehydrogenase: lpdA (FY030_05385), lpdA (FY030_13690).
(4) From the substrate of step 2: Glycine + Tetrahydrofolate => Ammonia + 5,10-Methylenetetrahydrofolate. Glycine + Tetrahydrofolate + NAD+ <=> 5,10-Methylenetetrahydrofolate + Ammonia + CO2 + NADH + H+ (R01221, EC 1.4.1.27). Catalysed by glycine cleavage system P protein (glycine dehydrogenase): gcvP; dihydrolipoyl dehydrogenase: lpdA; glycine cleavage system T protein (aminomethyltransferase): gcvT; glycine cleavage system H protein: gcvH (FY030_07565).

## Reaction sequence 3 (genes listed for only part of it)
(1) L-Aspartate => 4-Phospho-L-aspartate. ATP + L-Aspartate <=> ADP + 4-Phospho-L-aspartate (R00480, EC 2.7.2.4). Catalysed by aspartate kinase: FY030_10480.
(2) 4-Phospho-L-aspartate => L-Aspartate 4-semialdehyde. L-Aspartate 4-semialdehyde + Orthophosphate + NADP+ <=> 4-Phospho-L-aspartate + NADPH + H+ (R02291, EC 1.2.1.11). Catalysed by aspartate-semialdehyde dehydrogenase: FY030_10485.
(3) L-Aspartate 4-semialdehyde <=> L-Homoserine. L-Homoserine + NAD+ <=> L-Aspartate 4-semialdehyde + NADH + H+ (R01773, EC 1.1.1.3). Catalysed by homoserine dehydrogenase: FY030_02955. Alternatively: L-Homoserine + NADP+ <=> L-Aspartate 4-semialdehyde + NADPH + H+ (R01775, EC 1.1.1.3). Catalysed by homoserine dehydrogenase: FY030_02955.
(4) L-Homoserine => O-Phospho-L-homoserine. ATP + L-Homoserine <=> ADP + O-Phospho-L-homoserine (R01771, EC 2.7.1.39). Catalysed by homoserine kinase: FY030_03355.
(5) O-Phospho-L-homoserine => L-Threonine. Reaction R01466. No gene is listed for this step.

## Further reactions
- Glycine <=> L-Serine. 5,10-Methylenetetrahydrofolate + Glycine + H2O <=> Tetrahydrofolate + L-Serine (R00945, EC 2.1.2.1). Catalysed by glycine hydroxymethyltransferase: FY030_02990.
- L-Serine => Pyruvate. L-Serine <=> Pyruvate + Ammonia (R00220, EC 4.3.1.17, 4.3.1.19). Catalysed by L-serine dehydratase: FY030_01500; threonine dehydratase: ilvA (FY030_15080).
- L-Threonine <=> Glycine. L-Threonine <=> Glycine + Acetaldehyde (R00751, EC 4.1.2.48). Catalysed by threonine aldolase: FY030_05545.
- Glycine <=> L-2-Amino-3-oxobutanoic acid. Acetyl-CoA + Glycine <=> CoA + L-2-Amino-3-oxobutanoic acid (R00371, EC 2.3.1.29). Catalysed by glycine C-acetyltransferase: FY030_03395.
- Glycine <=> Glyoxylate. Glycine + 2-Oxoglutarate <=> Glyoxylate + L-Glutamate (R00372, EC 2.6.1.44). Catalysed by alanine-glyoxylate transaminase / serine-glyoxylate transaminase / serine-pyruvate transaminase: FY030_07005.
- Glycine <=> L-Allothreonine. L-Allothreonine <=> Glycine + Acetaldehyde (R06171, EC 4.1.2.48). Catalysed by threonine aldolase: FY030_05545.
- L-Threonine => 2-Oxobutanoate. L-Threonine <=> 2-Oxobutanoate + Ammonia (R00996, EC 4.3.1.19). Catalysed by threonine dehydratase: ilvA.
- L-Threonine => L-2-Amino-3-oxobutanoic acid. L-Threonine + NAD+ <=> L-2-Amino-3-oxobutanoic acid + NADH + H+ (R01465, EC 1.1.1.103). Catalysed by threonine 3-dehydrogenase: FY030_03400.
- L-Serine <=> Hydroxypyruvate. L-Serine + Pyruvate <=> Hydroxypyruvate + L-Alanine (R00585, EC 2.6.1.51). Catalysed by alanine-glyoxylate transaminase / serine-glyoxylate transaminase / serine-pyruvate transaminase: FY030_07005.
- L-Serine <=> Glycine. L-Serine + Glyoxylate <=> Hydroxypyruvate + Glycine (R00588, EC 2.6.1.45). Catalysed by alanine-glyoxylate transaminase / serine-glyoxylate transaminase / serine-pyruvate transaminase: FY030_07005.
- L-Serine => L-Tryptophan. L-Serine + Indoleglycerol phosphate <=> L-Tryptophan + D-Glyceraldehyde 3-phosphate + H2O (R02722, EC 4.2.1.20). Catalysed by tryptophan synthase alpha chain: FY030_08625; tryptophan synthase beta chain: trpB (FY030_08630).
- D-Glycerate => 2-Phospho-D-glycerate. D-Glycerate + ATP <=> 2-Phospho-D-glycerate + ADP (R08572, EC 2.7.1.165). Catalysed by glycerate 2-kinase: FY030_05430, FY030_15705.
- 2-Phospho-D-glycerate <=> 3-Phospho-D-glycerate (R01518, EC 5.4.2.11). Catalysed by 2,3-bisphosphoglycerate-dependent phosphoglycerate mutase: FY030_13250.

The pathway described above: Glycine, serine and threonine metabolism - Ornithinimicrobium pratense
KEGG pathway serw00260
Class: Metabolism > Amino acid metabolism

Serine is derived from 3-phospho-D-glycerate, an intermediate of glycolysis, and glycine is derived from serine. Threonine is an essential amino acid, which animals cannot synthesize. In bacteria and plants, threonine is derived from aspartate.

## Modules complete in this genome
- Serine biosynthesis, glycerate-3P => serine (M00020)
- Glycine cleavage system (M00621)
